S-adenosylmethioninamine biosynthesis in Aspergillus luchuensis

Class: Amine and polyamine biosynthesis. Proteins placed by automatic annotation (unreviewed entries).

Other members. Genes: SPE2 (AKAW2_40610A, A0A146FRG3)
